Aminobenzoate degradation - Saccharopolyspora erythraea
KEGG pathway sen00627
Organism: Saccharopolyspora erythraea (Prokaryotes > Bacteria > Actinomycetota > Saccharopolyspora)
Derived from the reference map by orthology, which does not show that the pathway is active here.
Class: Metabolism > Xenobiotics biodegradation and metabolism

Reactions:
Anthranilate => Anthraniloyl-CoA. ATP + Anthranilate + CoA <=> AMP + Diphosphate + Anthraniloyl-CoA (R00982, EC 6.2.1.32). Catalysed by 2-aminobenzoate-CoA ligase: SACE_3131.
Anthraniloyl-CoA => 2-Amino-5-oxocyclohex-1-enecarbonyl-CoA. Anthraniloyl-CoA + Oxygen + 2 NADH + 2 H+ <=> 2-Amino-5-oxocyclohex-1-enecarbonyl-CoA + H2O + 2 NAD+ (R03998, EC 1.14.13.40). Catalysed by anthraniloyl-CoA monooxygenase: SACE_3134.
Anthraniloyl-CoA => 2-Amino-5-oxocyclohex-1-enecarbonyl-CoA. Anthraniloyl-CoA + Oxygen + 2 NADPH + 2 H+ <=> 2-Amino-5-oxocyclohex-1-enecarbonyl-CoA + H2O + 2 NADP+ (R03999, EC 1.14.13.40). Catalysed by anthraniloyl-CoA monooxygenase: SACE_3134.
Benzoyl phosphate => Benzoate. Benzoyl phosphate + H2O <=> Benzoate + Orthophosphate (R01421, EC 3.6.1.7). Catalysed by acylphosphatase: acyP (SACE_6072).
4-Hydroxybenzaldehyde => 4-Hydroxybenzoate. 4-Hydroxybenzaldehyde + NAD+ + H2O <=> 4-Hydroxybenzoate + NADH + H+ (R01293, EC 1.2.1.28). Catalysed by benzaldehyde dehydrogenase (NAD): mdlD (SACE_3144).
4-Hydroxyphenylglyoxylate => 4-Hydroxybenzaldehyde. 4-Hydroxyphenylglyoxylate <=> 4-Hydroxybenzaldehyde + CO2 (R02672, EC 4.1.1.7). Catalysed by benzoylformate decarboxylase: mdlC (SACE_0551), mdlC (SACE_3142).
Parathion => Paraoxon. Parathion + [Reduced NADPH---hemoprotein reductase] + Oxygen <=> Paraoxon + [Oxidized NADPH---hemoprotein reductase] + Sulfur + H2O (R05259, EC 1.14.14.1). Catalysed by cytochrome P450 / NADPH-cytochrome P450 reductase: cypD (SACE_4205).
alpha-Oxo-benzeneacetic acid => Benzaldehyde. alpha-Oxo-benzeneacetic acid <=> Benzaldehyde + CO2 (R01764, EC 4.1.1.7). Catalysed by benzoylformate decarboxylase: mdlC.
Benzaldehyde => Benzoate. Benzaldehyde + NAD+ + H2O <=> Benzoate + NADH + H+ (R01419, EC 1.2.1.28). Catalysed by benzaldehyde dehydrogenase (NAD): mdlD.
Phenol => 4-Hydroxybenzoate. 4-Hydroxybenzoate <=> Phenol + CO2 (R01238, EC 4.1.1.61). Catalysed by vanillate/4-hydroxybenzoate decarboxylase subunit C: SACE_2087; flavin prenyltransferase: padI (SACE_2086); vanillate/4-hydroxybenzoate decarboxylase subunit D: SACE_2088.
Crotonoyl-CoA => (S)-3-Hydroxybutanoyl-CoA. (S)-3-Hydroxybutanoyl-CoA <=> Crotonoyl-CoA + H2O (R03026, EC 4.2.1.17). Catalysed by enoyl-CoA hydratase: echA (SACE_6207).
Thiobenzamide => Thiobenzamide S-oxide. Thiobenzamide + Oxygen + NADPH + H+ <=> Thiobenzamide S-oxide + NADP+ + H2O (R07836, EC 1.14.13.-). Catalysed by monooxygenase: SACE_4296.
Thiobenzamide S-oxide => Thiobenzamide S,S-dioxide. Thiobenzamide S-oxide + NADPH + H+ + Oxygen <=> Thiobenzamide S,S-dioxide + NADP+ + H2O (R07837, EC 1.14.13.-). Catalysed by monooxygenase: SACE_4296.
Benzamide => Benzoate. Benzamide + H2O <=> Benzoate + Ammonia (R05590, EC 3.5.1.4). Catalysed by amidase: SACE_5032, bam (SACE_4294), SACE_2834.
2-Pyrone-4,6-dicarboxylate => (1E)-4-Oxobut-1-ene-1,2,4-tricarboxylate. 2-Pyrone-4,6-dicarboxylate + H2O <=> (1E)-4-Oxobut-1-ene-1,2,4-tricarboxylate (R04277, EC 3.1.1.57). Catalysed by 2-pyrone-4,6-dicarboxylate lactonase: ligI (SACE_5048).
